Circadian rhythm - fly - Microcebus murinus (gray mouse lemur)
KEGG pathway mmur04711
Organism: Microcebus murinus (gray mouse lemur) (Eukaryotes > Animals > Mammals > Primates)
Projected from a reference pathway through KEGG orthologs, so not all of it need apply to this organism.
Class: Organismal Systems > Environmental adaptation

## Interactions and regulation (reference wiring, genes placed by orthology)
* Key: -> activation, -| inhibition, => induced expression, =| repressed expression, --- binding, -+- dissociation, ..> indirect effect, -/- lost interaction, ... state change.
* CSNK1E phosphorylates PER2
* PER2 -> the complex of CSNK1E + PER2
* the complex of CSNK1E + PER2 ... the complex of CSNK1E + PER2
* the complex of CSNK1E + PER2 ... the complex of CSNK1E + PER2
* the complex of CSNK1E + PER2 -| the complex of BMAL1 + CLOCK
* the complex of BMAL1 + CLOCK => PER2; HLF
* HLF => CLOCK; BMAL1
* the complex of LSM12 + ATXN2L/ATXN2 -> PER2 (indirect effect)

## Genes
* CLOCK (105867862): circadian locomoter output cycles kaput protein [K02223; EC 2.3.1.48]
* BMAL1 (105880006): aryl hydrocarbon receptor nuclear translocator-like protein 1 [K02296]
* PER2 (105866415): period circadian protein homolog 2 [K02633]
* GSK3B (105879917): glycogen synthase kinase-3 beta isoform X1 [K03083; EC 2.7.11.26]
* CSNK1E (105858613): casein kinase 1, epsilon [K08960; EC 2.7.11.1]
* HLF (105878812): hepatic leukemia factor [K09057]
* ATXN2L (105868279): ataxin-2 [K23625]
* ATXN2 (105878691): ataxin-2 [K23625]
* LSM12 (105883540): protein LSM12 [K23643]
